Biotin biosynthesis in Ignatzschineria ureiclastica

Class: Cofactor biosynthesis. Proteins placed by automatic annotation (unreviewed entries).

Sub-pathway: 7,8-diaminononanoate from 8-amino-7-oxononanoate (SAM route)
Step 1 of 1: adenosylmethionine--8-amino-7-oxononanoate transaminase (EC 2.6.1.62). Genes: bioA (DC083_07160, A0A2U2ADY9)
  (8S)-8-amino-7-oxononanoate + S-adenosyl-L-methionine = S-adenosyl-4-methylsulfanyl-2-oxobutanoate + (7R,8S)-7,8-diammoniononanoate [RHEA:16861]

Sub-pathway: biotin from 7,8-diaminononanoate
Step 1 of 2: dethiobiotin synthase (EC 6.3.3.3). Genes: bioD (DC083_07145, A0A2U2ADY5)
  (7R,8S)-7,8-diammoniononanoate + CO2 + ATP = (4R,5S)-dethiobiotin + ADP + phosphate + 3 H(+) [RHEA:15805]
Step 2 of 2: biotin synthase (EC 2.8.1.6). Genes: bioB (DC083_03670, A0A2U2AG41)
  (4R,5S)-dethiobiotin + (sulfur carrier)-SH + 2 reduced [2Fe-2S]-[ferredoxin] + 2 S-adenosyl-L-methionine = (sulfur carrier)-H + biotin + 2 5'-deoxyadenosine + 2 L-methionine + 2 oxidized [2Fe-2S]-[ferredoxin] [RHEA:22060]
